# External stimuli response > light > red/far red light > PHY-A translocation regulator (FHY1/FHL)

Organism: Lolium perenne
Source: MapMan bin assignment (PLAZA 5.0)

Genes assigned to this bin (1):
- V3.Lp_chr4_0G18978

Identifier: 26.1.1.2
Parent bin: External stimuli response > light > red/far red light
